# Pathogenic Escherichia coli infection - Heterocephalus glaber (naked mole-rat)
KEGG pathway hgl05130
Organism: Heterocephalus glaber (naked mole-rat) (Eukaryotes > Animals > Mammals > Rodents)
Projected from a reference pathway through KEGG orthologs, so not all of it need apply to this organism.
Class: Human Diseases > Infectious disease: bacterial

Enteropathogenic E. coli (EPEC) and enterohemorrhagic E. coli (EHEC) are closely related pathogenic strains of Escherichia coli. The hallmark of EPEC/EHEC infections is induction of attaching and effacing (A/E) lesions that damage intestinal epithelial cells. The capacity to form A/E lesions is encoded mainly by the locus of enterocyte effacement (LEE) pathogenicity island. Tir, Map, EspF, EspG are known LEE-encoded effector proteins secreted via the type III secretion system, which is also LEE-encoded, into the host cell. EPEC and EHEC Tir's link the extracellular bacterium to the cell cytoskeleton. Map and EspF are involved in mitochondrion membrane permeabilization. EspG interacts with tubulins and stimulates microtubule destabilization. LEE-encoded adhesin or intimin (Eae) is exported via the general secretory pathway to the periplasm, where it is inserted into the outer membrane. In addition to Tir, two potential host cell-carried intimin receptors, beta1 integrin (ITGB1) and nucleolin (NCL), have so far been identified. The distinguishing feature of EHEC is the elaboration of Shiga-like toxin (Stx). Stx cleaves ribosomal RNA, thereby disrupting protein synthesis and killing the intoxicated epithelial or endothelial cells.

## Interactions and regulation (reference wiring, genes placed by orthology)
  Key: -> activation, -| inhibition, => induced expression, =| repressed expression, --- binding, -+- dissociation, ..> indirect effect, -/- lost interaction, ... state change.
  101696611 [IGH]/101722770 [IGH] -> Fcgr2a
  Fcgr2a -> Rac1 (indirect effect)
  Rac1 -> the complex of Wasf1/Wasf2/Wasf3 + Abi1 + Nckap1/Nckap1l + Cyfip2/Cyfip1 + Brk1
  Src -> Fcgr2a (phosphorylation)
  Cyth1 group (Cyth1, Cyth3, Cyth4, Cyth2) -> Arf6/101701143 [ARF6]
  Arf6/101701143 [ARF6] -> Arf1/101723462 [ARF1_2]
  Arf1/101723462 [ARF1_2] -> the complex of Wasf1/Wasf2/Wasf3 + Abi1 + Nckap1/Nckap1l + Cyfip2/Cyfip1 + Brk1
  Arhgef1 -> Rhoa; Cdc42/101711269 [CDC42]
  Cdc42/101711269 [CDC42] -> Actg1/Actb (indirect effect)
  Rhoa -> Actg1/Actb (indirect effect)
  Wasf1/Wasf2/Wasf3 -> Actr2 group (Actr2, Actr3b, Actr3, Arpc5, Arpc5l, Arpc3, Arpc1a, Arpc1b, Arpc2)
  Actr2 group -> Actg1/Actb
  Myo1a group (Myo1a, Myo1h, Myo1g, Myo1c, Myo1b, Myo1f, Myo1d, Myo1e, Myo5a, Myo5c, Myo5b, Myo6, Myo10, Myh14, Myh9, Myh10, Myh11) --- Actg1/Actb
  Rac1 -> Wasf2
  Wasf2 -> Actr2 group
  F2 -> Lpar1 group (Lpar1, Lpar2, Lpar5, F2r)
  Lpar1 group -> Gna12/Gna13
  Gna12/Gna13 -> Arhgef1/Arhgef11
  Arhgef1/Arhgef11 -> Rhoa
  Rhoa -> Rock1/Rock2
  1-Acyl-sn-glycerol 3-phosphate -> Lpar1 group
  Nherf1 -> Ezr
  Ezr -> Rhoa (indirect effect)
  Tubal3 group (Tubal3, Lrrc74b, Tuba8, Tuba1b, Tuba4a, 101697674 [TUBA], 101707673 [TUBA], 101710474 [TUBA], 101715424 [TUBA], 101715767 [TUBA], 101726622 [TUBA], 106010591 [TUBA]) -| Arhgef2
  Arhgef2 -> Rhoa
  Cdc42/101711269 [CDC42] -> Wasl
  Wasl -> Actr2 group
  Tubb3 group (Tubb3, Tubb, Tubb4b, Tubb6, Tubb1, Tubb4a, Tubb2a, 101699451 [TUBB]) -| Arhgef2
  Il1b -> Il1r1
  Il1r1 -> the complex of Myd88 + Tirap
  Ptpn6/Ptpn11 -| Traf6
  Traf6 -> the complex of Tab1/Tab2/Tab3 + Map3k7
  the complex of Tab1/Tab2/Tab3 + Map3k7 -> the complex of Ikbkb + Chuk + Ikbkg (phosphorylation)
  the complex of Tab1/Tab2/Tab3 + Map3k7 -> Mapk3/Mapk1; Mapk9/Mapk10/Mapk8; Mapk11 group (Mapk11, Mapk12, Mapk13, Mapk14) (indirect effect)
  the complex of Ikbkb + Chuk + Ikbkg phosphorylates Nfkbia/Nfkbib
  Nfkbia/Nfkbib -+- the complex of Rela + Nfkb1
  the complex of Rela + Nfkb1 => Tnf; Il1b; Il6; Cxcl8
  Mapk9/Mapk10/Mapk8 -> Fos/Jun (phosphorylation)
  Fos/Jun => Tnf; Il1b; Il6; Cxcl8
  Mapk3/Mapk1 -> Fos/Jun (phosphorylation)
  Mapk11 group -> Fos/Jun (phosphorylation)
  Nck1/Nck2 -> Wipf1/Wipf3/Wipf2
  Wipf1/Wipf3/Wipf2 -> Wasl
  Lipopolysaccharide -> Tlr4
  Tlr4 -> the complex of Myd88 + Tirap
  Tlr5 -> Myd88
  Myd88 -> Irak1/Irak4
  Irak1/Irak4 -> Traf6
  Rps3 -> Rela
  Tnf -> Tnfrsf1a
  Tnfrsf1a -> Tradd; the complex of Fadd + Tradd
  Tradd -> Traf2
  Traf2 -> Ripk1
  Ripk1 -> the complex of Tab1/Tab2/Tab3 + Map3k7
  the complex of Fadd + Tradd -> Casp8
  Casp8 -> Casp3/LOC101696390/101723884 [CASP3]; Casp7
  Gapdh/101703374 [GAPDH] -> Traf2
  Tnfsf10 -> Tnfrsf10b
  Tnfrsf10b -> Fadd
  Fadd -> Casp8
  Faslg -> Fas
  Fas -> Fadd
  Tmbim6 -| Bak1; Bax
  Bax -> Cycs group (Cycs, 101697060 [CYC], 101698192 [CYC], 101700356 [CYC], 101704529 [CYC], 101704956 [CYC], 101706454 [CYC], 101711005 [CYC], 101713105 [CYC], 101721536 [CYC], 101723798 [CYC], 101724567 [CYC]) (indirect effect)
  Cycs group -> Casp9
  Casp9 -> Casp3/LOC101696390/101723884 [CASP3]; Casp7
  Bak1 -> Cycs group (indirect effect)
  Abcf2 -| Casp9 (indirect effect)
  Naip -> Nlrp4
  Nlrp4 -> the complex of Pycard + Casp1
  Nlrp3 -> the complex of Pycard + Casp1
  Lipopolysaccharide -> Casp4
  Casp4 -> Casp1
  Casp1 -> Il18; Il1b

## Genes
  101703374: glyceraldehyde-3-phosphate dehydrogenase-like [K00134; EC 1.2.1.12]
  Gapdh (101703971): glyceraldehyde-3-phosphate dehydrogenase [K00134; EC 1.2.1.12]
  F2 (101720561): coagulation factor II, thrombin [K01313; EC 3.4.21.5]
  Casp1 (101725179): caspase 1 [K01370; EC 3.4.22.36]
  Bax (101713575): BCL2 associated X, apoptosis regulator [K02159]
  LOC101696390 (101696390): caspase-3 [K02187; EC 3.4.22.56]
  Casp3 (101712867): caspase 3 [K02187; EC 3.4.22.56]
  101723884: caspase-3-like [K02187; EC 3.4.22.56]
  Fadd (101709972): Fas associated via death domain [K02373]
  Nfkb1 (101696485): nuclear factor kappa B subunit 1 [K02580]
  Nfkbib (101717375): NFKB inhibitor beta [K02581]
  Ripk1 (101696605): receptor interacting serine/threonine kinase 1 [K02861; EC 2.7.11.1]
  Rps3 (101702848): ribosomal protein S3 [K02985]
  Tnf (101718432): tumor necrosis factor [K03156]
  Tnfrsf1a (101698980): TNF receptor superfamily member 1A [K03158]
  Tradd (101721567): TNFRSF1A associated via death domain [K03171]
  Traf2 (101705156): TNF receptor associated factor 2 [K03173; EC 2.3.2.27]
  Traf6 (101697126): TNF receptor associated factor 6 [K03175; EC 2.3.2.27]
  F2r (101708544): coagulation factor II thrombin receptor [K03914]
  Lpar1 (101713333): lysophosphatidic acid receptor 1 [K04289]
  Lpar2 (101721970): lysophosphatidic acid receptor 2 [K04291]
  Gna12 (101697421): G protein subunit alpha 12 [K04346]
  Mapk3 (101702687): mitogen-activated protein kinase 3 [K04371; EC 2.7.11.24]
  Mapk1 (101706099): mitogen-activated protein kinase 1 [K04371; EC 2.7.11.24]
  Fos (101718383): Fos proto-oncogene, AP-1 transcription factor subunit [K04379]
  Il1r1 (101711273): interleukin 1 receptor type 1 [K04386]
  Faslg (101698642): Fas ligand [K04389]
  Fas (101704746): Fas cell surface death receptor [K04390]
  Rac1 (101706434): ras-related C3 botulinum toxin substrate 1 (rho family, small GTP binding protein Rac1) [K04392]
  Cdc42 (101701374): cell division cycle 42 [K04393]
  101711269: cell division control protein 42 homolog [K04393]
  Casp4 (101700797): caspase-4 [K04394; EC 3.4.22.57, 3.4.22.64]
  Casp7 (101709568): caspase 7 [K04397; EC 3.4.22.60]
  Casp8 (101702773): caspase 8 [K04398; EC 3.4.22.61]
  Casp9 (101702898): caspase 9 [K04399; EC 3.4.22.62]
  Tab1 (101696480): TGF-beta activated kinase 1 (MAP3K7) binding protein 1 [K04403]
  Tab2 (101698406): TGF-beta activated kinase 1/MAP3K7 binding protein 2 [K04404]
  Pak1 (101713465): p21 (RAC1) activated kinase 1 [K04409; EC 2.7.11.1]
  Pak2 (101710712): p21 (RAC1) activated kinase 2 [K04410; EC 2.7.11.1]
  Map3k7 (101718269): mitogen-activated protein kinase kinase kinase 7 [K04427; EC 2.7.11.25]
  Mapk9 (101698286): mitogen-activated protein kinase 9 [K04440; EC 2.7.11.24]
  Mapk10 (101712980): mitogen-activated protein kinase 10 [K04440; EC 2.7.11.24]
  Mapk8 (101715259): mitogen-activated protein kinase 8 [K04440; EC 2.7.11.24]
  Mapk11 (101705370): mitogen-activated protein kinase 11 [K04441; EC 2.7.11.24]
  Mapk12 (101706002): mitogen-activated protein kinase 12 [K04441; EC 2.7.11.24]
  Mapk13 (101715692): mitogen-activated protein kinase 13 [K04441; EC 2.7.11.24]
  Mapk14 (106007524): mitogen-activated protein kinase 14 [K04441; EC 2.7.11.24]
  Jun (101722197): Jun proto-oncogene, AP-1 transcription factor subunit [K04448]
  Chuk (101719306): conserved helix-loop-helix ubiquitous kinase [K04467; EC 2.7.11.10]
  Rhoa (101710109): ras homolog family member A [K04513]
  Rock1 (101710589): Rho associated coiled-coil containing protein kinase 1 [K04514; EC 2.7.11.39]
  Il1b (101704309): interleukin 1 beta [K04519]
  Gna13 (101719378): G protein subunit alpha 13 [K04639]
  Tnfsf10 (101702439): tumor necrosis factor superfamily member 10 [K04721]
  Tnfrsf10b (101697353): tumor necrosis factor receptor superfamily member 10B [K04722]
  Myd88 (101712637): myeloid differentiation primary response 88 [K04729]
  Irak1 (101699021): interleukin 1 receptor associated kinase 1 [K04730; EC 2.7.11.1]
  Irak4 (101698190): interleukin 1 receptor associated kinase 4 [K04733; EC 2.7.11.1]
  Nfkbia (101709256): NFKB inhibitor alpha [K04734]
  Rela (101716738): RELA proto-oncogene, NF-kB subunit [K04735]
  Tirap (101715320): toll-interleukin 1 receptor (TIR) domain-containing adaptor protein [K05403]
  Il6 (101702602): interleukin 6 [K05405]
  Il18 (101702804): interleukin 18 [K05482]
  Baiap2 (101697688): BAI1 associated protein 2 [K05627]
  Actg1 (101702483): actin gamma 1 [K05692]
  Actb (101717255): actin beta [K05692]
  Ptpn6 (101725029): protein tyrosine phosphatase, non-receptor type 6 [K05697; EC 3.1.3.48]
  Tjp1 (101696637): tight junction protein 1 [K05701]
  Fyn (101721279): FYN proto-oncogene, Src family tyrosine kinase [K05703; EC 2.7.10.2]
  Src (101703827): SRC proto-oncogene, non-receptor tyrosine kinase [K05704; EC 2.7.10.2]
  Itgb1 (101711253): integrin subunit beta 1 [K05719]
  Pak3 (101712811): p21 (RAC1) activated kinase 3 [K05733; EC 2.7.11.1]
  Wasf2 (101701848): WAS protein family member 2 [K05748]
  Cyfip2 (101708581): cytoplasmic FMR1 interacting protein 2 [K05749]
  Cyfip1 (101715820): cytoplasmic FMR1 interacting protein 1 [K05749]
  Nckap1 (101714623): NCK associated protein 1 [K05750]
  Nckap1l (101716508): NCK associated protein 1 like [K05750]
  Brk1 (101706890): BRICK1, SCAR/WAVE actin nucleating complex subunit [K05752]
  Wasf1 (101705685): WAS protein family member 1 [K05753]
  Arpc5 (101715533): actin related protein 2/3 complex subunit 5 [K05754]
  Arpc5l (101716608): actin related protein 2/3 complex subunit 5 like [K05754]
  Arpc3 (101719916): actin related protein 2/3 complex subunit 3 [K05756]
  Arpc1a (101724607): actin related protein 2/3 complex subunit 1A [K05757]
  Arpc1b (101725609): actin related protein 2/3 complex subunit 1B [K05757]
  Arpc2 (101711880): actin related protein 2/3 complex subunit 2 [K05758]
  Wasf3 (101719051): WAS protein family member 3 [K06083]
  Cldn24 (101696515): claudin 24 [K06087]
  Cldn2 (101696940): claudin 2 [K06087]
  Pttg1ip2 (101698571): claudin 12 [K06087]
  Cldn4 (101699761): claudin 4 [K06087]
  Cldn3 (101700123): claudin 3 [K06087]
  Cldn15 (101700714): claudin 15 [K06087]
  Cldn34 (101702011): claudin 34 [K06087]
  Cldn18 (101705422): claudin 18 [K06087]
  Cldn17 (101706817): claudin 17 [K06087]
  Cldn8 (101707430): claudin 8 [K06087]
  Cldn10 (101707843): claudin 10 [K06087]
  Cldn16 (101708685): claudin 16 [K06087]
  Cldn1 (101709404): claudin 1 [K06087]
  Cldn20 (101709552): claudin 20 [K06087]
  Cldn7 (101713277): claudin 7 [K06087]
  Cldn25 (101713742): claudin 25 [K06087]
  Cldn5 (101715322): claudin 5 [K06087]
  Cldn23 (101715562): claudin 23 [K06087]
  Cldn9 (101722979): claudin 9 [K06087]
  Cldn6 (101723329): claudin 6 [K06087]
  Cldn14 (101724744): claudin 14 [K06087]
  Cldn19 (101725162): claudin 19 [K06087]
  Cldn11 (101725821): claudin 11 [K06087]
  Cldn22 (101726648): claudin-22 [K06087]
  Cldn12 (110343837): claudin [K06087]
  Ocln (101704116): occludin [K06088]
  Cttn (101705176): cortactin [K06106]
  Hcls1 (101723153): hematopoietic cell-specific Lyn substrate 1 [K06106]
  Abcf2 (101704867): ATP binding cassette subfamily F member 2 [K06185]
  Fcgr2a (101700630): Fc fragment of IgG receptor IIa [K06472]
  Abl1 (101724428): ABL proto-oncogene 1, non-receptor tyrosine kinase [K06619; EC 2.7.10.2]
  101696611: putative V-set and immunoglobulin domain-containing-like protein IGHV4OR15-8 [K06856]
  101722770: putative V-set and immunoglobulin domain-containing-like protein IGHV4OR15-8 [K06856]
  Ikbkb (101711077): inhibitor of nuclear factor kappa B kinase subunit beta [K07209; EC 2.7.11.10]
  Ikbkg (101712077): inhibitor of nuclear factor kappa B kinase subunit gamma [K07210]
  Ptpn11 (101701336): protein tyrosine phosphatase, non-receptor type 11 [K07293; EC 3.1.3.48]
  Nck1 (101702437): NCK adaptor protein 1 [K07365]
  101697674: tubulin alpha-3 chain [K07374]
  Tubal3 (101697931): tubulin alpha like 3 [K07374]
  Lrrc74b (101701752): leucine rich repeat containing 74B [K07374]
  101707673: tubulin alpha-1C chain-like [K07374]
  Tuba8 (101709208): tubulin alpha 8 [K07374]
  101710474: tubulin alpha-3 chain-like [K07374]
  101715424: tubulin alpha-1B chain-like [K07374]
  101715767: uncharacterized LOC101715767 [K07374]
  Tuba1b (101716697): tubulin alpha 1b [K07374]
  Tuba4a (101720265): tubulin alpha 4a [K07374]
  101726622: tubulin alpha-1C chain-like [K07374]
  106010591: tubulin alpha-1D chain-like [K07374]
  Tubb3 (101696466): tubulin beta 3 class III [K07375]
  101699451: tubulin beta chain-like [K07375]
  Tubb (101701708): tubulin beta class I [K07375]
  Tubb4b (101712490): tubulin beta 4B class IVb [K07375]
  Tubb6 (101720443): tubulin beta 6 class V [K07375]
  Tubb1 (101720612): tubulin beta 1 class VI [K07375]
  Tubb4a (101724524): tubulin beta 4A class IVa [K07375]
  Tubb2a (101726751): tubulin beta 2A class IIa [K07375]
  Tubb2a (147826157): tubulin beta [K07375]
  Rab1a (101712610): RAB1A, member RAS oncogene family [K07874]
  Arf1 (101716414): ADP ribosylation factor 1 [K07937]
  101723462: ADP-ribosylation factor 2 [K07937]
  101701143: ADP-ribosylation factor 6-like [K07941]
  Arf6 (101703058): ADP ribosylation factor 6 [K07941]
  Ezr (101721633): ezrin [K08007]
  Lpar5 (101716148): lysophosphatidic acid receptor 5 [K08390]
  101697060: cytochrome c [K08738]
  101698192: cytochrome c [K08738]
  101700356: cytochrome c [K08738]
  101704529: cytochrome c [K08738]
  101704956: cytochrome c [K08738]
  101706454: cytochrome c [K08738]
  101711005: cytochrome c [K08738]
  101713105: cytochrome c [K08738]
  Cycs (101718508): cytochrome c [K08738]
  101721536: cytochrome c [K08738]
  101723798: cytochrome c [K08738]
  101724567: cytochrome c [K08738]
  Cxcl8 (101707734): C-X-C motif chemokine ligand 8 [K10030]
  Tlr4 (101715916): toll like receptor 4 [K10160]
  Tlr5 (101719481): toll like receptor 5 [K10168]
  Myh14 (101702742): myosin heavy chain 14 [K10352]
  Myh9 (101702863): myosin heavy chain 9 [K10352]
  Myh10 (101719424): myosin heavy chain 10 [K10352]
  Myh11 (101721526): myosin heavy chain 11 [K10352]
  Myo1a (101696689): myosin IA [K10356]
  Myo1h (101709813): myosin IH [K10356]
  Myo1g (101712802): myosin IG [K10356]
  Myo1c (101718154): myosin IC [K10356]
  Myo1b (101718209): myosin IB [K10356]
  Myo1f (101721932): myosin IF [K10356]
  Myo1d (101725415): myosin ID [K10356]
  Myo1e (101726561): myosin IE [K10356]
  Myo5a (101697151): myosin VA [K10357]
  Myo5c (101698272): myosin VC [K10357]
  Myo5b (101722462): myosin VB [K10357]
  Myo6 (101696586): myosin VI [K10358]
  Nucleolin (101701484): nucleolin [K11294]
  101726703: nucleolin-like [K11294]
  Arhgef1 (101721865): Rho guanine nucleotide exchange factor 1 [K12330]
  Arhgef11 (101726165): Rho guanine nucleotide exchange factor 11 [K12331]
  Myo10 (101702510): myosin X [K12559]
  Arhgef2 (101698496): Rho/Rac guanine nucleotide exchange factor 2 [K12791]
  Tab3 (101718111): TGF-beta activated kinase 1/MAP3K7 binding protein 3 [K12793]
  Pycard (101717462): apoptosis-associated speck-like protein containing a CARD [K12799]
  Nlrp3 (101712523): NLR family pyrin domain containing 3 [K12800]
  Naip (101706505): NLR family apoptosis inhibitory protein [K12807]
  Nherf1 (101697195): sodium/hydrogen exchange regulatory cofactor NHE-RF1 [K13365]
  Sec24a (101700331): SEC24 homolog A, COPII coat complex component [K14007]
  Sec24b (101706467): SEC24 homolog B, COPII coat complex component [K14007]
  Sec24d (101709266): SEC24 homolog D, COPII coat complex component [K14007]
  Sec24c (101710672): SEC24 homolog C, COPII coat complex component [K14007]
  Bak1 (101707336): BCL2 antagonist/killer 1 [K14021]
  Actr2 (101711414): ARP2 actin related protein 2 homolog [K17260]
  Rock2 (101724195): Rho associated coiled-coil containing protein kinase 2 [K17388; EC 2.7.11.39]
  Cyth1 (101705470): cytohesin 1 [K18441]
  Cyth3 (101709092): cytohesin 3 [K18441]
  Cyth4 (101724172): cytohesin 4 [K18441]
  Cyth2 (101725136): cytohesin 2 [K18441]
  Actr3b (101696570): ARP3 actin related protein 3 homolog B [K18584]
  Actr3 (101718942): ARP3 actin related protein 3 homolog [K18584]
  Wipf1 (101714430): WAS/WASL interacting protein family member 1 [K19475]
  Wipf3 (101725099): WAS/WASL interacting protein family member 3 [K19475]
  Wipf2 (101725343): WAS/WASL interacting protein family member 2 [K19475]
  Nck2 (101720865): NCK adaptor protein 2 [K19862]
  Baiap2l1 (101719088): BAI1 associated protein 2 like 1 [K20127]
  Tmed10 (101719423): transmembrane p24 trafficking protein 10 [K20352]
  Tmbim6 (101709105): Bax inhibitor 1 [K21889]
  Nlrp4 (101719127): NACHT, LRR and PYD domains-containing protein 4 [K22265]
  Wasl (101700594): Wiskott-Aldrich syndrome like [K23612]
  Abi1 (101724965): abl interactor 1 [K23649]
